Organism: Sequoiadendron giganteum
Source: MapMan bin assignment (PLAZA 5.0)

Genes assigned to this bin (1):
- SEGI_37280

MapMan bin: Cell wall organisation > lignin > monolignol biosynthesis > hydroxycinnamoyl-CoA:quinate/shikimate O-hydroxycinnamoyltransferase (HCT)
Identifier: 21.6.1.1
Parent bin: Cell wall organisation > lignin > monolignol biosynthesis
